RNA processing > RNA modification > mRNA methylation > N6-methyladenosine methylation reading
Solanum tuberosum, MapMan bin assignment (PLAZA 5.0)

Identifier: 16.5.8.2
Parent bin: RNA processing > RNA modification > mRNA methylation
Child terms with annotated genes: RNA processing > RNA modification > mRNA methylation > N6-methyladenosine methylation reading > methylation reader (ECT) (3)

RNA processing > RNA modification > mRNA methylation > N6-methyladenosine methylation reading > methylation reader (ECT) (3):
- LOC102583016 (uncharacterized LOC102583016)
- LOC102589124 (uncharacterized LOC102589124)
- LOC102591006 (YTH domain-containing family protein 1)
